A KEGG organism pathway
Organism: Cricetulus griseus (Chinese hamster) (Eukaryotes > Animals > Mammals > Rodents)
Projected from a reference pathway through KEGG orthologs, so not all of it need apply to this organism.

Interactions and regulation (reference wiring, genes placed by orthology)
  Key: -> activation, -| inhibition, => induced expression, =| repressed expression, --- binding, -+- dissociation, ..> indirect effect, -/- lost interaction, ... state change.
  [Protein]-N(epsilon)-(carboxymethyl)lysine/[Protein]-N(epsilon)-(carboxyethyl)lysine/[Protein]-pyrraline -> Olr1; Ager
  Ager -> Hydrogen peroxide/Superoxide (indirect effect)
  Ager -> the complex of Rac1/113837706 [RAC1] + Nox1/Cybb + 100766833 [CYBA] + Ncf1 + Ncf2 + Ncf4 (indirect effect)
  the complex of Rac1/113837706 [RAC1] + Nox1/Cybb + 100766833 [CYBA] + Ncf1 + Ncf2 + Ncf4 -> Hydrogen peroxide/Superoxide
  Hydrogen peroxide/Superoxide -> Src (indirect effect)
  Src -> Rac1/113837706 [RAC1]; Cdc42; Hras group (Hras, Kras, Nras, 100771078 [KRAS], 113837633 [KRAS], 113837935 [KRAS], 113837956 [KRAS], 113837960 [KRAS], 113838098 [KRAS], 113838146 [KRAS], 113838228 [KRAS], 113838326 [KRAS], 113838417 [KRAS], 113838488 [KRAS], 113838583 [KRAS], 113838653 [KRAS], 113838676 [KRAS], 113838679 [KRAS], 113838692 [KRAS], 113838722 [KRAS], 113838746 [KRAS], 113838796 [KRAS], 113838818 [KRAS], 113838871 [KRAS], 113838872 [KRAS], 113838876 [KRAS], 113838892 [KRAS], 113838898 [KRAS], 113838914 [KRAS], 113838921 [KRAS], 113838942 [KRAS], 113838943 [KRAS], 113839007 [KRAS], 113839011 [KRAS], 113839127 [KRAS], 118239746 [KRAS], 118239767 [KRAS], 118239768 [KRAS], 118239770 [KRAS], 118239801 [KRAS], 118239825 [KRAS])
  Src -> Jak2 (indirect effect)
  Jak2 -> Stat3 (phosphorylation)
  Hras group -> Mapk3/Mapk1; Mapk14 group (Mapk14, Mapk12, Mapk11, Mapk13)
  Mapk14 group -> Nfkb1/Rela (indirect effect)
  Nfkb1/Rela =| Nos3; Bcl2
  Nfkb1/Rela -> Sele; Selp; Icam1; Vcam1; 100763833 [CCL2]/100764122 [CCL2]; Mmp3/Mmp9/100754854 [MMP1]; Fas; Il1b; Il6; Tnf
  Mapk3/Mapk1 -> Nfkb1/Rela (indirect effect)
  Cdc42 -> Map2k4/Map2k7; Map2k3/100771767 [MAP2K6]
  Map2k3/100771767 [MAP2K6] -> Mapk14 group (phosphorylation)
  Map2k4/Map2k7 -> Mapk9/Mapk8/100754361 [JNK] (phosphorylation)
  Mapk9/Mapk8/100754361 [JNK] -> Fos/113834001 [JUN] (phosphorylation)
  Fos/113834001 [JUN] => 100763833 [CCL2]/100764122 [CCL2]; Icam1
  Rac1/113837706 [RAC1] -> Map2k4/Map2k7; Map2k3/100771767 [MAP2K6]
  Olr1 -> Rock2
  Olr1 --- Arhgef1
  Olr1 -> Mapk9/Mapk8/100754361 [JNK]; Prkca; the complex of Rac1/113837706 [RAC1] + Nox1/Cybb + 100766833 [CYBA] + Ncf1 + Ncf2 + Ncf4 (indirect effect)
  Arhgef1 -> 100754854 [MMP1]; Rhoa/100757042 [RHOA]
  100754854 [MMP1] -> Rhoa/100757042 [RHOA]
  Rhoa/100757042 [RHOA] -> Rock2
  Rock2 -| Nos3 (phosphorylation)
  Prkca -> Pou2f2/Pou2f3/Pou2f1 (indirect effect)
  Pou2f2/Pou2f3/Pou2f1 => Olr1; Cd40; Cd40lg
  Pou2f2/Pou2f3/Pou2f1 =| 100751269 [CYP1A1] group (100751269 [CYP1A1], 100764171 [CYP2J], 100764471 [CYP2J], 100764768 [CYP2J], 100765057 [CYP2J])
  Mapk9/Mapk8/100754361 [JNK] -| Sod2 (indirect effect)
  Pik3ca group (Pik3ca, Pik3cb, Pik3cd, Pik3r1, Pik3r2, 100774067 [PIK3R1_2_3]) -> Phosphatidylinositol-3,4,5-trisphosphate
  Phosphatidylinositol-3,4,5-trisphosphate -> Akt3/Akt2/Akt1
  Akt3/Akt2/Akt1 -> Bcl2l1; Bcl2
  Akt3/Akt2/Akt1 -> Nos3 (phosphorylation)
  Akt3/Akt2/Akt1 -| Bax; Bad (phosphorylation)
  Hspd1 group (Hspd1, Hspa8, Hspa1a, Hspa2, Hspa4, Hsp90aa1, Hsp90b1, 100759556 [HSPA1_6_8], 100760218 [HSPA1_6_8], 100760804 [HSPA1_6_8]) -> Tlr2
  Tlr2 -> the complex of Myd88 + Tirap
  Ncf1 -> Hydrogen peroxide/Superoxide (indirect effect)
  Lbp --- Cd14
  Cd14 -> Tlr4
  Tlr4 -> the complex of Myd88 + Tirap; Ticam2
  Ticam2 -> Ticam1
  Ticam1 -> the complex of Traf3 + Mib1/Mib2
  the complex of Traf3 + Mib1/Mib2 -> Tank
  Tank -> the complex of 100770091 [TBK1] + Ikbke
  the complex of 100770091 [TBK1] + Ikbke -> Irf7; Irf3 (phosphorylation)
  Irf7 => Ifnb1 group (Ifnb1, 100750635 [IFNA], 100750928 [IFNA], 100751221 [IFNA], 100759741 [IFNA], 100760028 [IFNA], 100760323 [IFNA], 100760616 [IFNA], 100762064 [IFNA], 100762655 [IFNA], 100763520 [IFNA], 100765269 [IFNA], 100765849 [IFNA], 100766144 [IFNA], 100766726 [IFNA], 100769352 [IFNA], 100769640 [IFNA])
  Irf3 => Ifnb1 group
  Ly96 --- Tlr4
  Myd88 -> the complex of Irak1 + Traf6 + Irak4
  Traf6 -> the complex of Map3k7 + Tab1 + Tab2
  Map3k7 -> Chuk/Ikbkb/Ikbkg; Map2k3/100771767 [MAP2K6]; Map2k4/Map2k7 (phosphorylation)
  Chuk/Ikbkb/Ikbkg phosphorylates Nfkbia
  Nfkb1/Rela => Sele; Selp; Icam1; Vcam1; 100763833 [CCL2]/100764122 [CCL2]; Mmp3/Mmp9/100754854 [MMP1]; Fas; Il1b; Il6; Tnf
  Cd36 --- Lyn
  Lyn -> Ptk2; Vav2/Vav1/Vav3
  Vav2/Vav1/Vav3 -> Rac1/113837706 [RAC1]
  Rac1/113837706 [RAC1] -> the complex of Nox1/Cybb + 100766833 [CYBA] + Ncf1 + Ncf2 + Ncf4
  the complex of Pparg + Rxra/Rxrb/Rxrg => Cd36; Pparg
  Tlr2/Tlr4/Tlr6 -> the complex of Myd88 + Tirap
  Tlr2/Tlr4/Tlr6 -> Mapk3/Mapk1 (indirect effect)
  Mapk3/Mapk1 -> Rap1a/Rap1b (indirect effect)
  Rap1a/Rap1b -> Rac1/113837706 [RAC1]
  Olr1 -> the complex of Nox1/Cybb + 100766833 [CYBA] + Ncf1 + Ncf2 + Ncf4 (indirect effect)
  100766833 [CYBA] -> Hydrogen peroxide/Superoxide
  Hydrogen peroxide/Superoxide -> Nfkb1/Rela (indirect effect)
  Nfkb1/Rela => Ccl5; 100770184 [CCL3]; Cxcl1/Cxcl3; Il12a/Il12b; Nlrp3; Il18; Olr1
  Myd88 -> the complex of Irak1 + Traf6 + Irak4
  Calcium cation -> Camk2g group (Camk2g, Camk2a, Camk2b, 100752268 [CAMK2])
  Camk2g group -> Hydrogen peroxide (indirect effect)
  Traf6 -> the complex of Map3k7 + Tab1 + Tab2
  the complex of Map3k7 + Tab1 + Tab2 -> Chuk/Ikbkb/Ikbkg (phosphorylation)
  Nfkbia -+- Nfkb1/Rela
  Hspa5 -| Atf6; Eif2ak3; Ern1
  Ern1 -> Traf2
  Traf2 -> Map3k7; Map3k5; Xbp1
  Map3k5 -> Mapk9/Mapk8/100754361 [JNK] (phosphorylation)
  Map3k7 -> Nfkb1/Rela (indirect effect)
  Eif2ak3 -> Eif2s1
  Eif2s1 -> Atf4
  Atf4 => Ddit3
  Ddit3 => Ero1a
  Ero1a -> Itpr1 (indirect effect)
  Nlrp3 --- 100757158 [PYCARD]
  100757158 [PYCARD] --- 100759171 [CASP1]
  100759171 [CASP1] -> 100759171 [CASP1]
  100759171 [CASP1] -> Il1b; Il18
  Tnfsf10 -> 100770489 [TNFRSF10A_B]
  100770489 [TNFRSF10A_B] -> Casp8 (indirect effect)
  Casp8 -> Bid; Casp6; Casp3; Casp7
  100767645 [VLDLR] -> Pik3ca group
  Phosphatidylinositol-3,4,5-trisphosphate -> Pdpk1; Plcb1 group (Plcb1, Plcb3, Plcb2, Plcb4, Plcg1)
  Plcb1 group -> D-myo-Inositol 1,4,5-trisphosphate
  Pdpk1 -> Akt3/Akt2/Akt1
  Akt3/Akt2/Akt1 -| Gsk3b (phosphorylation)
  Gsk3b -| Nfatc1/Nfatc2/Nfatc3 (phosphorylation)
  Calcium cation --- Calml4 group (Calml4, Calm3, Calm2, Calml3, Calml5, Calm1, 100751814 [CALM])
  Calml4 group -> Ppp3cc group (Ppp3cc, Ppp3cb, Ppp3r2, Ppp3r1, 100752571 [PPP3C])
  Ppp3cc group -> Nfatc1/Nfatc2/Nfatc3 (dephosphorylation)
  Tnf -> Tnfrsf1a
  Tnfrsf1a -> Casp8 (indirect effect)
  Faslg -> Fas
  Fas -> Casp8 (indirect effect)
  Olr1 -| Bcl2 (indirect effect)
  Olr1 => Bax (indirect effect)
  Bcl2 -| Bax
  100751857 [CYC] group (100751857 [CYC], 100754043 [CYC], 100757098 [CYC], 100764460 [CYC], 100768478 [CYC], 100773626 [CYC], 103160806 [CYC], 103164112 [CYC], 107977792 [CYC]) -> Casp9/103160479 [CASP9]/113833881 [CASP9]
  100751857 [CYC] group --- 100758500 [APAF1]
  Casp9/103160479 [CASP9]/113833881 [CASP9] -> Casp6; Casp3; Casp7

Genes
  Pik3ca (100689251): phosphatidylinositol 4,5-bisphosphate 3-kinase catalytic subunit alpha isoform isoform X1 [K00922; EC 2.7.1.153]
  Pik3cb (100689252): phosphatidylinositol 4,5-bisphosphate 3-kinase catalytic subunit beta isoform isoform X2 [K00922; EC 2.7.1.153]
  Pik3cd (100769225): phosphatidylinositol 4,5-bisphosphate 3-kinase catalytic subunit delta isoform isoform X2 [K00922; EC 2.7.1.153]
  Plcg1 (100769697): 1-phosphatidylinositol 4,5-bisphosphate phosphodiesterase gamma-1 isoform X2 [K01116; EC 3.1.4.11]
  100759171: caspase-1 isoform X1 [K01370; EC 3.4.22.36]
  100754854: interstitial collagenase A [K01388; EC 3.4.24.7]
  Mmp3 (100754565): stromelysin-1 isoform X2 [K01394; EC 3.4.24.17]
  Mmp9 (100770707): matrix metalloproteinase-9 [K01403; EC 3.4.24.35]
  100758500: apoptotic protease-activating factor 1 isoform X4 [K02084]
  Bad (100760426): bcl2-associated agonist of cell death isoform X2 [K02158]
  Bax (100689032): apoptosis regulator BAX [K02159]
  Bcl2 (100774873): apoptosis regulator Bcl-2 isoform X3 [K02161]
  100751814: calmodulin-like isoform X2 [K02183]
  Calml4 (100757500): LOW QUALITY PROTEIN: calmodulin-like protein 4 [K02183]
  Calm3 (100762749): calmodulin-3 isoform X2 [K02183]
  Calm2 (100765281): calmodulin-2 isoform X2 [K02183]
  Calml3 (100766751): calmodulin-like protein 3 [K02183]
  Calml5 (100767046): calmodulin-like protein 5 isoform X1 [K02183]
  Calm1 (100771772): calmodulin-1 isoform X2 [K02183]
  Casp3 (100689061): caspase-3 [K02187; EC 3.4.22.56]
  Nfkb1 (100770607): nuclear factor NF-kappa-B p105 subunit isoform X3 [K02580]
  Pik3r1 (100750761): phosphatidylinositol 3-kinase regulatory subunit alpha isoform X1 [K02649]
  Pik3r2 (100771181): phosphatidylinositol 3-kinase regulatory subunit beta isoform X2 [K02649]
  100774067: phosphatidylinositol 3-kinase regulatory subunit gamma isoform X1 [K02649]
  Prkca (100766006): protein kinase C alpha type isoform X2 [K02677; EC 2.7.11.13]
  Hras (100773737): GTPase HRas isoform X2 [K02833]
  Gsk3b (100760865): glycogen synthase kinase-3 beta isoform X7 [K03083; EC 2.7.11.26]
  Tnf (100764780): tumor necrosis factor isoform X1 [K03156]
  Tnfrsf1a (100765017): tumor necrosis factor receptor superfamily member 1A isoform X2 [K03158]
  Cd40 (100770242): tumor necrosis factor receptor superfamily member 5 isoform X1 [K03160]
  Cd40lg (100763089): CD40 ligand [K03161]
  Traf2 (100762099): TNF receptor-associated factor 2 isoform X1 [K03173; EC 2.3.2.27]
  Traf3 (100756323): TNF receptor-associated factor 3 isoform X1 [K03174]
  Traf6 (100753700): TNF receptor-associated factor 6 [K03175; EC 2.3.2.27]
  Eif2s1 (100761915): eukaryotic translation initiation factor 2 subunit 1 [K03237]
  Hspa8 (100689472): heat shock cognate 71 kDa protein [K03283]
  100759556: LOW QUALITY PROTEIN: heat shock cognate 71 kDa protein-like [K03283]
  100760218: heat shock 70 kDa protein 1A isoform X2 [K03283]
  Hspa1a (100760510): heat shock 70 kDa protein 1A [K03283]
  100760804: heat shock 70 kDa protein 1-like [K03283]
  Hspd1 (100689473): 60 kDa heat shock protein, mitochondrial [K04077; EC 5.6.1.7]
  Hsp90aa1 (100689397): heat shock protein HSP 90-alpha [K04079]
  Ppp3cc (100751412): serine/threonine-protein phosphatase 2B catalytic subunit gamma isoform isoform X6 [K04348; EC 3.1.3.16]
  100752571: serine/threonine-protein phosphatase 2B catalytic subunit alpha isoform isoform X2 [K04348; EC 3.1.3.16]
  Ppp3cb (100764987): serine/threonine-protein phosphatase 2B catalytic subunit beta isoform isoform X1 [K04348; EC 3.1.3.16]
  Rap1a (100751497): ras-related protein Rap-1A [K04353]
  Mapk3 (100753149): mitogen-activated protein kinase 3 isoform X2 [K04371; EC 2.7.11.24]
  Mapk1 (100759514): mitogen-activated protein kinase 1 isoform X2 [K04371; EC 2.7.11.24]
  Atf4 (100689386): cyclic AMP-dependent transcription factor ATF-4 [K04374]
  Fos (100689418): proto-oncogene c-Fos [K04379]
  Faslg (100773293): tumor necrosis factor ligand superfamily member 6 isoform X1 [K04389]
  Fas (100762537): tumor necrosis factor receptor superfamily member 6 isoform X1 [K04390]
  Cd14 (100757057): monocyte differentiation antigen CD14 [K04391]
  Rac1 (100756792): ras-related C3 botulinum toxin substrate 1 isoform X1 [K04392]
  113837706: ras-related C3 botulinum toxin substrate 1-like [K04392]
  Cdc42 (100765433): cell division control protein 42 homolog [K04393]
  Casp6 (100766458): caspase-6 [K04396; EC 3.4.22.59]
  Casp7 (100766857): caspase-7 isoform X1 [K04397; EC 3.4.22.60]
  Casp8 (100689369): caspase-8 [K04398; EC 3.4.22.61]
  Casp9 (100689370): caspase-9 [K04399; EC 3.4.22.62]
  103160479: caspase-9-like [K04399; EC 3.4.22.62]
  113833881: caspase-9-like [K04399; EC 3.4.22.62]
  Tab1 (100771613): TGF-beta-activated kinase 1 and MAP3K7-binding protein 1 [K04403]
  Tab2 (100759882): TGF-beta-activated kinase 1 and MAP3K7-binding protein 2 [K04404]
  Map3k5 (100752376): mitogen-activated protein kinase kinase kinase 5 isoform X2 [K04426; EC 2.7.11.25]
  Map3k7 (100774341): mitogen-activated protein kinase kinase kinase 7 isoform X2 [K04427; EC 2.7.11.25]
  Map2k4 (100770977): dual specificity mitogen-activated protein kinase kinase 4 isoform X2 [K04430; EC 2.7.12.2]
  Map2k7 (100754421): dual specificity mitogen-activated protein kinase kinase 7 isoform X3 [K04431; EC 2.7.12.2]
  Map2k3 (100756793): dual specificity mitogen-activated protein kinase kinase 3 isoform X3 [K04432; EC 2.7.12.2]
  100771767: dual specificity mitogen-activated protein kinase kinase 6 [K04433; EC 2.7.12.2]
  100754361: mitogen-activated protein kinase 10 isoform X5 [K04440; EC 2.7.11.24]
  Mapk9 (100764964): mitogen-activated protein kinase 9 isoform X1 [K04440; EC 2.7.11.24]
  Mapk8 (100771734): mitogen-activated protein kinase 8 isoform X1 [K04440; EC 2.7.11.24]
  Mapk14 (100689104): mitogen-activated protein kinase 14 isoform X3 [K04441; EC 2.7.11.24]
  Mapk12 (100754042): mitogen-activated protein kinase 12 isoform X1 [K04441; EC 2.7.11.24]
  Mapk11 (100759172): mitogen-activated protein kinase 11 isoform X2 [K04441; EC 2.7.11.24]
  Mapk13 (100763519): mitogen-activated protein kinase 13 isoform X2 [K04441; EC 2.7.11.24]
  Nfatc1 (100764851): nuclear factor of activated T-cells, cytoplasmic 1 isoform X2 [K04446]
  Jak2 (100769337): tyrosine-protein kinase JAK2 [K04447; EC 2.7.10.2]
  113834001: transcription factor AP-1 [K04448]
  Tp53 (100682525): cellular tumor antigen p53 [K04451]
  Ddit3 (100763514): DNA damage-inducible transcript 3 protein isoform X2 [K04452]
  Akt3 (100752454): RAC-gamma serine/threonine-protein kinase [K04456; EC 2.7.11.1]
  Akt2 (100768351): RAC-beta serine/threonine-protein kinase isoform X2 [K04456; EC 2.7.11.1]
  Akt1 (100769460): RAC-alpha serine/threonine-protein kinase isoform X2 [K04456; EC 2.7.11.1]
  Chuk (100754432): inhibitor of nuclear factor kappa-B kinase subunit alpha isoform X5 [K04467; EC 2.7.11.10]
  100757042: transforming protein RhoA isoform X1 [K04513]
  Rhoa (100762797): transforming protein RhoA [K04513]
  100752268: calcium/calmodulin-dependent protein kinase type II subunit delta isoform X4 [K04515; EC 2.7.11.17]
  Camk2g (100763272): calcium/calmodulin-dependent protein kinase type II subunit gamma isoform X2 [K04515; EC 2.7.11.17]
  Camk2a (100765253): calcium/calmodulin-dependent protein kinase type II subunit alpha isoform X3 [K04515; EC 2.7.11.17]
  Camk2b (100769205): calcium/calmodulin-dependent protein kinase type II subunit beta isoform X2 [K04515; EC 2.7.11.17]
  Il1b (100775079): interleukin-1 beta [K04519]
  Sod2 (100760320): superoxide dismutase [Mn], mitochondrial [K04564; EC 1.15.1.1]
  Bcl2l1 (100689371): bcl-2-like protein 1 [K04570]
  Stat3 (100755865): signal transducer and activator of transcription 3 isoform X9 [K04692]
  Tnfsf10 (100754968): tumor necrosis factor ligand superfamily member 10 [K04721]
  100770489: tumor necrosis factor receptor superfamily member 10B [K04722]
  Bid (100754606): BH3-interacting domain death agonist [K04726]
  Myd88 (100775060): myeloid differentiation primary response protein MyD88 [K04729]
  Irak1 (100773909): interleukin-1 receptor-associated kinase 1 isoform X6 [K04730; EC 2.7.11.1]
  Irak4 (100751891): interleukin-1 receptor-associated kinase 4 isoform X1 [K04733; EC 2.7.11.1]
  Nfkbia (100754153): NF-kappa-B inhibitor alpha isoform X2 [K04734]
  Rela (100763542): transcription factor p65 isoform X4 [K04735]
  Itpr1 (100764450): inositol 1,4,5-trisphosphate receptor type 1 isoform X9 [K04958]
  Lbp (100759867): lipopolysaccharide-binding protein [K05399]
  Ly96 (100689342): lymphocyte antigen 96 precursor [K05400]
  Tirap (100757985): toll/interleukin-1 receptor domain-containing adapter protein isoform X1 [K05403]
  Il6 (100689186): interleukin-6 [K05405]
  Il12a (100760602): interleukin-12 subunit alpha [K05406]
  100770184: C-C motif chemokine 3 [K05408]
  Ticam2 (100758290): TIR domain-containing adapter molecule 2 [K05409]
  100770091: serine/threonine-protein kinase TBK1 isoform X3 [K05410; EC 2.7.11.10]
  Irf3 (100765676): interferon regulatory factor 3 isoform X1 [K05411]
  100750635: interferon alpha-12 [K05414]
  100750928: interferon alpha-2-like [K05414]
  100751221: interferon alpha-12 [K05414]
  100759741: interferon alpha-12 [K05414]
  100760028: interferon alpha-12 [K05414]
  100760323: interferon alpha-12 [K05414]
  100760616: interferon alpha-9 isoform X2 [K05414]
  100762064: interferon alpha-12 [K05414]
  100762655: interferon alpha-9 [K05414]
  100763520: interferon alpha-3 [K05414]
  100765269: interferon alpha-9 [K05414]
  100765849: interferon alpha-12 [K05414]
  100766144: interferon alpha-12 [K05414]
  100766726: interferon alpha-12 [K05414]
  100769352: interferon alpha-12 [K05414]
  100769640: interferon alpha-9 [K05414]
  Ifnb1 (103160615): interferon beta [K05415]
  Il12b (100764758): interleukin-12 subunit beta [K05425]
  Il18 (100750469): interleukin-18 isoform X1 [K05482]
  Cxcl1 (100689059): growth-regulated alpha protein precursor [K05505]
  Cxcl3 (100689100): C-X-C motif chemokine 3 precursor [K05505]
  Nfe2l2 (100752102): nuclear factor erythroid 2-related factor 2 isoform X1 [K05638]
  Abca1 (100761226): phospholipid-transporting ATPase ABCA1 [K05641]
  Abcg1 (100759619): ATP-binding cassette sub-family G member 1 [K05679]
  Src (100757188): proto-oncogene tyrosine-protein kinase Src isoform X2 [K05704; EC 2.7.10.2]
  Ptk2 (100759464): focal adhesion kinase 1 isoform X5 [K05725; EC 2.7.10.2]
  Vav2 (100759294): guanine nucleotide exchange factor VAV2 isoform X2 [K05730]
  Vav1 (100765426): proto-oncogene vav isoform X1 [K05730]
  Vav3 (100768658): guanine nucleotide exchange factor VAV3 isoform X5 [K05730]
  Ticam1 (100769672): TIR domain-containing adapter molecule 1 [K05842]
  Lyn (100754828): tyrosine-protein kinase Lyn isoform X2 [K05854; EC 2.7.10.2]
  Plcb1 (100751979): 1-phosphatidylinositol 4,5-bisphosphate phosphodiesterase beta-1 isoform X2 [K05858; EC 3.1.4.11]
  Plcb3 (100760134): 1-phosphatidylinositol 4,5-bisphosphate phosphodiesterase beta-3 isoform X2 [K05858; EC 3.1.4.11]
  Plcb2 (100760731): 1-phosphatidylinositol 4,5-bisphosphate phosphodiesterase beta-2 [K05858; EC 3.1.4.11]
  Plcb4 (100770957): 1-phosphatidylinositol 4,5-bisphosphate phosphodiesterase beta-4 isoform X1 [K05858; EC 3.1.4.11]
  Cd36 (100765055): platelet glycoprotein 4 [K06259]
  Ppp3r2 (100754314): calcineurin subunit B type 2 [K06268]
  Ppp3r1 (100773706): calcineurin subunit B type 1 isoform X2 [K06268]
  Pdpk1 (100772477): 3-phosphoinositide-dependent protein kinase 1 isoform X2 [K06276; EC 2.7.11.1]
  Icam1 (100689428): intercellular adhesion molecule 1 precursor [K06490]
  Sele (100761871): LOW QUALITY PROTEIN: E-selectin [K06494]
  Selp (100763517): P-selectin [K06496]
  Vcam1 (100761508): vascular cell adhesion protein 1 isoform X3 [K06527]
  Ikbkb (100750488): inhibitor of nuclear factor kappa-B kinase subunit beta isoform X1 [K07209; EC 2.7.11.10]
  Ikbkg (100759762): NF-kappa-B essential modulator isoform X6 [K07210]
  Ikbke (100761646): inhibitor of nuclear factor kappa-B kinase subunit epsilon isoform X11 [K07211; EC 2.7.11.10]
  100751269: cytochrome P450 1A1 [K07408; EC 1.14.14.1]
  100764171: cytochrome P450 2J3 isoform X1 [K07418; EC 1.14.14.1, 1.14.14.73, 1.14.14.74, 1.14.14.75]
  100764471: cytochrome P450 2J3 isoform X1 [K07418; EC 1.14.14.1, 1.14.14.73, 1.14.14.74, 1.14.14.75]
  100764768: cytochrome P450 2J6 isoform X1 [K07418; EC 1.14.14.1, 1.14.14.73, 1.14.14.74, 1.14.14.75]
  100765057: cytochrome P450 2J3 isoform X2 [K07418; EC 1.14.14.1, 1.14.14.73, 1.14.14.74, 1.14.14.75]
  Kras (100763178): GTPase KRas isoform X4 [K07827]
  100771078: Unknown GTPase KRas-like isoform X2 [K07827]
  113837633: Unknown GTPase KRas-like isoform X1 [K07827]
  113837935: Unknown GTPase KRas-like isoform X2 [K07827]
  113837956: Unknown GTPase KRas-like [K07827]
  113837960: Unknown GTPase KRas-like [K07827]
  113838098: Unknown GTPase KRas-like [K07827]
  113838146: Unknown GTPase KRas-like isoform X1 [K07827]
  113838228: Unknown GTPase KRas-like isoform X1 [K07827]
  113838326: Unknown GTPase KRas-like [K07827]
  113838417: Unknown GTPase KRas-like isoform X1 [K07827]
  113838488: Unknown GTPase KRas-like [K07827]
  113838583: Unknown GTPase KRas-like isoform X1 [K07827]
  113838653: Unknown GTPase KRas-like isoform X2 [K07827]
  113838676: Unknown GTPase KRas-like [K07827]
  113838679: Unknown GTPase KRas-like isoform X1 [K07827]
  113838692: Unknown GTPase KRas-like [K07827]
  113838722: Unknown GTPase KRas-like isoform X1 [K07827]
  113838746: Unknown GTPase KRas-like [K07827]
  113838796: Unknown GTPase KRas-like isoform X1 [K07827]
  113838818: Unknown GTPase KRas-like [K07827]
  113838871: Unknown GTPase KRas-like [K07827]
  113838872: Unknown GTPase KRas-like [K07827]
  113838876: Unknown GTPase KRas-like [K07827]
  113838892: Unknown GTPase KRas-like [K07827]
  113838898: Unknown GTPase KRas-like [K07827]
  113838914: Unknown GTPase KRas-like [K07827]
  113838921: Unknown GTPase KRas-like [K07827]
  113838942: Unknown GTPase KRas-like isoform X1 [K07827]
  113838943: Unknown GTPase KRas-like isoform X1 [K07827]
  113839007: Unknown GTPase HRas-like isoform X1 [K07827]
  113839011: Unknown GTPase KRas-like [K07827]
  113839127: Unknown GTPase KRas-like [K07827]
  118239746: Unknown GTPase KRas-like isoform X1 [K07827]
  118239767: Unknown GTPase KRas-like isoform X1 [K07827]
  118239768: Unknown GTPase KRas-like [K07827]
  118239770: Unknown GTPase KRas-like [K07827]
  118239801: Unknown GTPase KRas-like [K07827]
  118239825: Unknown GTPase KRas-like isoform X1 [K07827]
  Nras (100757614): GTPase NRas [K07828]
  Rap1b (100769542): ras-related protein Rap-1b [K07836]
  Nox1 (100770704): NADPH oxidase 1 isoform X2 [K08008]
  100766833: cytochrome b-245 light chain [K08009]
  Ncf2 (100767090): neutrophil cytosol factor 2 isoform X1 [K08010]
  Ncf1 (100769204): neutrophil cytosol factor 1 isoform X2 [K08011]
  Ncf4 (100773086): neutrophil cytosol factor 4 [K08012]
  Rxra (100768377): retinoic acid receptor RXR-alpha isoform X2 [K08524]
  Rxrb (100759059): LOW QUALITY PROTEIN: retinoic acid receptor RXR-beta isoform X2 [K08525]
  Rxrg (100759819): retinoic acid receptor RXR-gamma [K08526]
  Pparg (100689245): peroxisome proliferator-activated receptor gamma [K08530]
  100751857: cytochrome c, somatic-like [K08738]
  100754043: cytochrome c, somatic [K08738]
  100757098: cytochrome c, somatic [K08738]
  100764460: cytochrome c, testis-specific [K08738]
  100768478: cytochrome c [K08738]
  100773626: cytochrome c, somatic [K08738]
  103160806: cytochrome c-like [K08738]
  103164112: cytochrome c-like [K08738]
  107977792: cytochrome c-like [K08738]
  Apoa1 (100772590): apolipoprotein A-I [K08757]
  Apoa4 (100774995): apolipoprotein A-IV isoform X2 [K08760]
  Olr1 (100771035): oxidized low-density lipoprotein receptor 1 isoform X1 [K08763]
  Ern1 (100750680): serine/threonine-protein kinase/endoribonuclease IRE1 isoform X3 [K08852; EC 2.7.11.1, 3.1.26.-]
  Eif2ak3 (100765343): eukaryotic translation initiation factor 2-alpha kinase 3 isoform X2 [K08860; EC 2.7.11.1]
  Xbp1 (100689062): X-box-binding protein 1 isoform 2 [K09027]
  Atf6 (100772173): cyclic AMP-dependent transcription factor ATF-6 alpha isoform X2 [K09054]
  Pou2f2 (100757341): POU domain, class 2, transcription factor 2 isoform X3 [K09364]
  Pou2f3 (100764501): POU domain, class 2, transcription factor 3 isoform X3 [K09364]
  Pou2f1 (100767850): POU domain, class 2, transcription factor 1 isoform X4 [K09364]
  Irf7 (100755889): interferon regulatory factor 7 isoform X1 [K09447]
  Hsp90b1 (100773331): endoplasmin [K09487]
  Hspa4 (100764628): heat shock 70 kDa protein 4 isoform X2 [K09489]
  Hspa5 (100689305): endoplasmic reticulum chaperone BiP precursor [K09490; EC 5.6.1.10]
  Tlr2 (100771475): LOW QUALITY PROTEIN: toll-like receptor 2 [K10159]
  Tlr4 (100689329): toll-like receptor 4 precursor [K10160]
  Tlr6 (100689185): toll-like receptor 6 isoform X1 [K10169]
  Mib1 (100766406): E3 ubiquitin-protein ligase MIB1 isoform X2 [K10645; EC 2.3.2.27]
  Mib2 (100773643): E3 ubiquitin-protein ligase MIB2 isoform X1 [K10645; EC 2.3.2.27]
  Ero1a (100763138): ERO1-like protein alpha isoform X2 [K10950; EC 1.8.4.-]
  Arhgef1 (100758784): rho guanine nucleotide exchange factor 1 isoform X2 [K12330]
  Ldlr (100689399): low-density lipoprotein receptor precursor [K12473]
  Ccl5 (100773745): C-C motif chemokine 5 [K12499]
  Tank (100764984): TRAF family member-associated NF-kappa-B activator isoform X2 [K12650]
  100757158: apoptosis-associated speck-like protein containing a CARD isoform X1 [K12799]
  Nlrp3 (100759809): NACHT, LRR and PYD domains-containing protein 3 isoform X2 [K12800]
  Nos3 (100769961): nitric oxide synthase, endothelial isoform X3 [K13242; EC 1.14.13.39]
  Apob (100762698): apolipoprotein B-100 isoform X2 [K14462]
  100763833: C-C motif chemokine 2 [K14624]
  100764122: C-C motif chemokine 12-like [K14624]
  Nfatc2 (100762227): nuclear factor of activated T-cells, cytoplasmic 2 isoform X2 [K17332]
  Nfatc3 (100760989): nuclear factor of activated T-cells, cytoplasmic 3 isoform X1 [K17333]
  Rock2 (100767265): rho-associated protein kinase 2 isoform X2 [K17388; EC 2.7.11.39]
  Ager (100757624): advanced glycosylation end product-specific receptor isoform X1 [K19722]
  100767645: very low-density lipoprotein receptor isoform X5 [K20053]
  Cybb (100760802): cytochrome b-245 heavy chain [K21421; EC 1.-.-.-]
  Hspa2 (100764750): heat shock-related 70 kDa protein 2 [K26598]

Name of this pathway: Lipid and atherosclerosis - Cricetulus griseus (Chinese hamster)
KEGG pathway cge05417
Class: Human Diseases > Cardiovascular disease

Atherosclerosis is a chronic inflammatory disease marked by a narrowing of the arteries from lipid-rich plaques present within the walls of arterial blood vessels. It represents the root cause of the majority of cardiovascular diseases (CVDs) and their complications, including conditions such as coronary artery disease, myocardial infarction and stroke.  An elevated level of low density lipoprotein (LDL) cholesterol constitutes a major risk factor for genesis of atherosclerosis. LDL can accumulate within the blood vessel wall and undergo modification by oxidation. Oxidized LDL (oxLDL) leads to endothelial dysfunction leading to expression of adhesion molecules and recruitment of monocyte in subendothelial space. The monocytes proliferate, differentiate into macrophages, and take up the lipoproteins, forming cholesterol-engorged "foam cells." With the time, the foam cells die, leaving a 'necrotic core' of crystalline cholesterol and cell debris. Smooth muscle cells proliferate and migrate into the region, laying down a protective cap over the lesion. Lectin-like oxidized low-density lipoprotein receptor-1 (LOX-1), which mediates the recognition and internalization of oxLDL, is involved in all of these events critical in the pathogenesis of atherosclerosis.
